Biosynthesis of type II polyketide products - Streptomyces graminofaciens
KEGG pathway sgrf01057
Organism: Streptomyces graminofaciens (Prokaryotes > Bacteria > Actinomycetota > Streptomyces)
Derived from the reference map by orthology, which does not show that the pathway is active here.
Class: Metabolism > Metabolism of terpenoids and polyketides

[Dihydrokalafungin biosynthesis, octaketide => dihydrokalafungin (module M00779, partly present)]
(1) Octaketide bicyclic intermediate => (S)-Chiral alcohol. Octaketide bicyclic intermediate + NADPH + H+ <=> (S)-Chiral alcohol + NADP+ (R09306, EC 1.1.1.-). Catalysed by ketoreductase RED1: SGFS_016200.
(2) (S)-Chiral alcohol <=> (S)-Hemiketal (R09307). Catalysed by ketoreductase RED1: SGFS_016200.
(3) (S)-Hemiketal => (S)-DNPA. (S)-Hemiketal <=> (S)-DNPA + H2O (R09308, EC 4.2.1.-). Catalysed by ketoreductase RED1: SGFS_016200; actinorhodin biosynthesis protein ActVIA: SGFS_016180; dehydratase: SGFS_016150.
(4) (S)-DNPA => 6-Deoxydihydrokalafungin. Reaction R06695. No gene is listed for this step.
(5) 6-Deoxydihydrokalafungin => Dihydrokalafungin. 6-Deoxydihydrokalafungin + Reduced FMN + Oxygen <=> Dihydrokalafungin + FMN + H2O (R09314, EC 1.14.14.-). Catalysed by two-component flavin-dependent monooxygenase: SGFS_016130. Then: Reduced FMN + NAD+ <=> FMN + NADH + H+ (R05705). No gene is listed for this reaction. Then: 6-Deoxydihydrokalafungin + Oxygen <=> Dihydrokalafungin + H2O (R06696). No gene is listed for this reaction.

[Further reactions]
- Pretetramid => 6-Methylpretetramide. S-Adenosyl-L-methionine + Pretetramid <=> S-Adenosyl-L-homocysteine + 6-Methylpretetramide (R09189, EC 2.1.1.-). Catalysed by C-methyltransferase: SGFS_062850.
- Dihydrokalafungin dihydroquinone form + Reduced FMN => FMN + DHKred-OH. Dihydrokalafungin dihydroquinone form + Reduced FMN + Oxygen <=> DHKred-OH + FMN + H2O (R09313, EC 1.14.14.-). Catalysed by two-component flavin-dependent monooxygenase: SGFS_016130.
- 7,9,12-Octaketide intermediate 3 => Octaketide bicyclic intermediate. 7,9,12-Octaketide intermediate 3 <=> Octaketide bicyclic intermediate + H2O (R09305, EC 4.-.-.-). Catalysed by cyclase: SGFS_090570, SGFS_016100.

[Other genes on the map]
- SGFS_028000: hypothetical protein [K21297; EC 1.5.1.36]
